1-deoxy-D-xylulose 5-phosphate biosynthesis in Streptococcus hillyeri

Class: Metabolic intermediate biosynthesis. Proteins placed by automatic annotation (unreviewed entries).

Other members. Genes: EAF07_04770 (A0A3L9DTJ9)
